Malonyl-CoA biosynthesis in Bremerella volcania

Class: Lipid metabolism. Proteins placed by automatic annotation (unreviewed entries).

Sub-pathway: malonyl-CoA from acetyl-CoA
Step 1 of 1: biotin carboxylase (EC 6.3.4.14). Genes: accC (Pan97_18860, A0A518C6K8)
  N(6)-biotinyl-L-lysyl-[protein] + hydrogencarbonate + ATP = N(6)-carboxybiotinyl-L-lysyl-[protein] + ADP + phosphate + H(+) [RHEA:13501]
Step 1 of 1: acetyl-CoA carboxytransferase (EC 2.1.3.15). Genes: accA (Pan97_17220, A0A518C658), accD (Pan97_48460, A0A518CEW5)
  N(6)-carboxybiotinyl-L-lysyl-[protein] + acetyl-CoA = N(6)-biotinyl-L-lysyl-[protein] + malonyl-CoA [RHEA:54728]
